Organism: Brassica napus
Source: MapMan bin assignment (PLAZA 5.0)

Genes assigned to this bin (12):
A05p34960, C05p52910, A01p10270, C01p50100, A03p51220, A01p39300, C01p50090, A01p39290, C07p49650, C03p46970, A03p38820, C01p12220

MapMan bin: Photosynthesis > photorespiration > glycolate oxidase
Identifier: 1.3.2
Parent bin: Photosynthesis > photorespiration
